Proline biosynthesis in Pimelobacter simplex VKM Ac-2033D

Genome GCF_000785495.1 (Actinomycetota); 4 of 4 orthologous groups present.

- ProB, Glutamate 5-kinase (COG0263; EC 2.7.2.11): KR76_RS19415 (WP_038680588.1, 371 aa)
- ProA, Gamma-glutamyl phosphate reductase (COG0014; EC 1.2.1.41): KR76_RS17830 (WP_038680146.1, 416 aa)
- ProC, Pyrroline-5-carboxylate reductase (COG0345; EC 1.5.1.2): KR76_RS03565 (WP_255319118.1, 272 aa)
- OCDMu, Ornithine cyclodeaminase (COG2423; EC 4.3.1.12): KR76_RS20955 (WP_038681037.1, 330 aa)
